EMBL GEMs Streptomyces acidiscabies 84 104: Butanoate metabolism
Organism: Streptomyces acidiscabies 84 104
3 reactions and 8 genes.
The model file names no subsystems; reactions are grouped by the subsystem or pathway that their identifiers have in BiGG, VMH, KEGG or MetaCyc, so a group may be only a fragment of its pathway.

1. R R  butanediol dehydrogenase (BTDD_RR), EC 1.1.1.4
   NAD+ + R R 2 3 Butanediol <-> H+ + NADH + R Acetoin  (cytosol)
   Genes: ACSCB5_RS35695 [WP_010350121_1] or ACSCB5_RS45040 [WP_010357297_1]

2. Acetoin dehydrogenase (ACTDa)
   NADP+ + R Acetoin -> H+ + NADPH + Diacetyl  (cytosol)
   Genes: WP_010351949.1

3. HCO3 equilibration reaction (HCO3E), EC 4.2.1.1
   CO2 + H2O <-> H+ + Bicarbonate  (cytosol)
   Genes: ACSCB5_RS37620 [WP_010352329_1] or ACSCB5_RS05245 [WP_010353188_1] or ACSCB5_RS05240 [WP_010353189_1] or ACSCB5_RS17055 [WP_029184009_1] or WP_075661712.1 (can also be spontaneous)